# Two-component system - Gracilibacillus caseinilyticus
KEGG pathway gcs02020
Organism: Gracilibacillus caseinilyticus (Prokaryotes > Bacteria > Bacilli > Gracilibacillus)
Derived from the reference map by orthology, which does not show that the pathway is active here.
Class: Environmental Information Processing > Signal transduction

[Interactions and regulation (reference wiring, genes placed by orthology)]
* Orthophosphate is linked to MUN88_13925 [phoR] (relation type not given).
* comX activates MUN88_03090 [comP].
* Bacitracin/Ramoplanin A2/Vancomycin is linked to MUN88_09015 [liaS] (relation type not given).
* MUN88_09015 [liaS] activates MUN88_09020 [liaR] by phosphorylation.
* MUN88_09020 [liaR] induces expression of MUN88_09015 [liaS] and MUN88_09020 [liaR].
* walK activates yycF by phosphorylation.
* The complex of MUN88_17645 [cheA] + MUN88_06300 [mcp]/MUN88_09390 [mcp]/MUN88_20185 [mcp] activates MUN88_17650 [cheB] by phosphorylation.
* MUN88_17650 [cheB] inhibits MUN88_06300 [mcp]/MUN88_09390 [mcp]/MUN88_20185 [mcp] by demethylation.
* MUN88_16160 [cheR] activates MUN88_06300 [mcp]/MUN88_09390 [mcp]/MUN88_20185 [mcp] by methylation.

[Genes]
* MUN88_01915: cytochrome ubiquinol oxidase subunit I [K00425; EC 7.1.1.7]
* MUN88_01910: cytochrome d ubiquinol oxidase subunit II [K00426; EC 7.1.1.7]
* MUN88_16160: protein-glutamate O-methyltransferase CheR [K00575; EC 2.1.1.80]
* MUN88_01890: acetyl-CoA C-acyltransferase [K00626; EC 2.3.1.9]
* MUN88_10345: acetyl-CoA C-acyltransferase [K00626; EC 2.3.1.9]
* MUN88_08965: pectinesterase family protein [K01051; EC 3.1.1.11]
* MUN88_05895: alkaline phosphatase [K01077; EC 3.1.3.1]
* MUN88_11160: cellulase family glycosylhydrolase [K01179; EC 3.2.1.4]
* wecB (MUN88_00125): UDP-N-acetylglucosamine 2-epimerase (non-hydrolyzing) [K01791; EC 5.1.3.14]
* wecB (MUN88_10900): UDP-N-acetylglucosamine 2-epimerase (non-hydrolyzing) [K01791; EC 5.1.3.14]
* glnA (MUN88_13160): type I glutamate--ammonia ligase [K01915; EC 6.3.1.2]
* glnA (MUN88_17325): type I glutamate--ammonia ligase [K01915; EC 6.3.1.2]
* MUN88_15410: PstS family phosphate ABC transporter substrate-binding protein [K02040]
* comX (MUN88_03095): competence protein ComX [K02253]
* MUN88_18345: heme A synthase [K02259; EC 1.17.99.9]
* MUN88_06495: AAA family ATPase [K02282]
* MUN88_06500: CpaF family protein [K02283; EC 7.4.2.8]
* dnaA (MUN88_05690): chromosomal replication initiator protein [K02313]
* flgM (MUN88_20090): negative regulator of flagellin synthesis FlgM [K02398]
* hag (MUN88_20055): flagellin [K02406]
* MUN88_09600: nucleotide sugar dehydrogenase [K02472; EC 1.1.1.336]
* MUN88_09320: response regulator [K02490]
* motP (MUN88_13640): flagellar motor protein MotP [K02556]
* MUN88_06300: methyl-accepting chemotaxis protein [K03406]
* MUN88_09390: methyl-accepting chemotaxis protein [K03406]
* MUN88_20185: methyl-accepting chemotaxis protein [K03406]
* MUN88_17645: chemotaxis protein CheA [K03407; EC 2.7.13.3]
* MUN88_17650: chemotaxis response regulator protein-glutamate methylesterase [K03412; EC 3.1.1.61, 3.5.1.44]
* csrA (MUN88_20060): carbon storage regulator [K03563]
* uraH (MUN88_07605): hydroxyisourate hydrolase [K07127; EC 3.5.2.17]
* MUN88_11810: M15 family metallopeptidase [K07260; EC 3.4.17.14]
* MUN88_13925: ATP-binding protein [K07636; EC 2.7.13.3]
* walK (MUN88_05835): cell wall metabolism sensor histidine kinase WalK [K07652; EC 2.7.13.3]
* yycF (MUN88_05830): two-component system, OmpR family, response regulator VicR [K07668]
* MUN88_03090: histidine kinase [K07680; EC 2.7.13.3]
* spo0A (MUN88_15710): two-component system, response regulator, stage 0 sporulation protein A [K07699]
* MUN88_06090: sensor histidine kinase [K07718; EC 2.7.13.3]
* MUN88_08435: sensor histidine kinase [K07718; EC 2.7.13.3]
* MUN88_08490: sensor histidine kinase [K07718; EC 2.7.13.3]
* MUN88_08675: sensor histidine kinase [K07718; EC 2.7.13.3]
* MUN88_10085: sensor histidine kinase [K07718; EC 2.7.13.3]
* MUN88_10485: histidine kinase [K07718; EC 2.7.13.3]
* MUN88_11085: histidine kinase [K07718; EC 2.7.13.3]
* MUN88_11130: histidine kinase [K07718; EC 2.7.13.3]
* MUN88_16570: histidine kinase [K07718; EC 2.7.13.3]
* MUN88_19495: sensor histidine kinase [K07718; EC 2.7.13.3]
* MUN88_20500: sensor histidine kinase [K07718; EC 2.7.13.3]
* MUN88_20720: sensor histidine kinase [K07718; EC 2.7.13.3]
* MUN88_20125: sensor histidine kinase [K07777; EC 2.7.13.3]
* MUN88_03640: sensor histidine kinase [K07778; EC 2.7.13.3]
* MUN88_03645: fatty acid desaturase [K10255; EC 1.14.19.23, 1.14.19.45]
* MUN88_09015: sensor histidine kinase [K11617; EC 2.7.13.3]
* MUN88_09020: response regulator transcription factor [K11618]
* liaF (MUN88_09010): lia operon protein LiaF [K11622]
* MUN88_00610: sensor histidine kinase [K11633; EC 2.7.13.3]
* MUN88_01350: sensor histidine kinase [K11633; EC 2.7.13.3]
* MUN88_00605: ABC transporter ATP-binding protein [K11635]
* MUN88_00600: ABC transporter permease [K11636]
* MUN88_01360: ABC transporter permease [K11636]
* MUN88_00550: TRAP transporter substrate-binding protein [K11688]
* MUN88_01980: TRAP transporter substrate-binding protein [K11688]
* MUN88_03700: TRAP transporter substrate-binding protein [K11688]
* MUN88_07205: TRAP transporter substrate-binding protein [K11688]
* dctP (MUN88_09095): TRAP transporter substrate-binding protein DctP [K11688]
* MUN88_00545: TRAP transporter small permease [K11689]
* MUN88_01975: TRAP transporter small permease [K11689]
* MUN88_03695: TRAP transporter small permease [K11689]
* MUN88_07200: TRAP transporter small permease [K11689]
* MUN88_09085: TRAP transporter small permease [K11689]
* MUN88_00540: TRAP transporter large permease [K11690]
* MUN88_01970: TRAP transporter large permease [K11690]
* MUN88_03690: TRAP transporter large permease [K11690]
* MUN88_07195: TRAP transporter large permease [K11690]
* MUN88_09090: TRAP transporter large permease [K11690]
* MUN88_11300: HAMP domain-containing histidine kinase [K18940; EC 2.7.13.3]
* MUN88_01660: low molecular weight phosphotyrosine protein phosphatase [K25307; EC 3.1.3.48]
